Organism: Mariluticola halotolerans LMO-2, genome GCF_021611515.1 (Alphaproteobacteria); 12 of 16 orthologous groups of one pathway present.

- RsmA, 16S rRNA A1518 and A1519 N6-dimethyltransferase RsmA/KsgA/DIM1 (COG0030; EC 2.1.1.182): L1P08_RS04040 (WP_303618722.1, 282 aa)
  adenosine(1518)/adenosine(1519) in 16S rRNA + 4 S-adenosyl-L-methionine = N(6)-dimethyladenosine(1518)/N(6)-dimethyladenosine(1519) in 16S rRNA + 4 S-adenosyl-L-homocysteine + 4 H(+)
- RsmB, 16S rRNA C967 or C1407 C5-methylase, RsmB/RsmF family (COG0144; EC 2.1.1.176): L1P08_RS02330 (WP_303618404.1, 432 aa), L1P08_RS11695 (WP_303617189.1, 437 aa)
  cytidine(967) in 16S rRNA + S-adenosyl-L-methionine = 5-methylcytidine(967) in 16S rRNA + S-adenosyl-L-homocysteine + H(+)
- RsmC, 16S rRNA G1207 or 23S rRNA G1835 methylase RsmC/RlmG (COG2813; EC 2.1.1.172;EC 2.1.1.174): L1P08_RS08300 (WP_303616562.1, 302 aa)
  guanosine(1207) in 16S rRNA + S-adenosyl-L-methionine = N(2)-methylguanosine(1207) in 16S rRNA + S-adenosyl-L-homocysteine + H(+); guanosine(1835) in 23S rRNA + S-adenosyl-L-methionine = N(2)-methylguanosine(1835) in 23S rRNA + S-adenosyl-L-homocysteine + H(+)
- RsmD, 16S rRNA G966 N2-methylase RsmD (COG0742; EC 2.1.1.171): L1P08_RS07815 (WP_303619435.1, 184 aa)
  guanosine(966) in 16S rRNA + S-adenosyl-L-methionine = N(2)-methylguanosine(966) in 16S rRNA + S-adenosyl-L-homocysteine + H(+)
- RsmE, 16S rRNA U1498 N3-methylase RsmE (COG1385; EC 2.1.1.193): L1P08_RS07745 (WP_303619422.1, 249 aa)
  uridine(1498) in 16S rRNA + S-adenosyl-L-methionine = N(3)-methyluridine(1498) in 16S rRNA + S-adenosyl-L-homocysteine + H(+)
- RsmG, 16S rRNA G527 N7-methylase RsmG (COG0357; EC 2.1.1.170): L1P08_RS11190 (WP_303617096.1, 229 aa)
  guanosine(527) in 16S rRNA + S-adenosyl-L-methionine = N(7)-methylguanosine(527) in 16S rRNA + S-adenosyl-L-homocysteine
- RmsH, 16S rRNA C1402 N4-methylase RsmH (COG0275; EC 2.1.1.199): L1P08_RS00985 (WP_303619461.1, 333 aa)
  cytidine(1402) in 16S rRNA + S-adenosyl-L-methionine = N(4)-methylcytidine(1402) in 16S rRNA + S-adenosyl-L-homocysteine + H(+)
- RsmI, 16S rRNA C1402 (ribose-2'-O) methylase RsmI (COG0313; EC 2.1.1.198): L1P08_RS10905 (WP_303617043.1, 295 aa)
  cytidine(1402) in 16S rRNA + S-adenosyl-L-methionine = 2'-O-methylcytidine(1402) in 16S rRNA + S-adenosyl-L-homocysteine + H(+)
- RimM, 16S rRNA maturation factor RimM (COG0806): L1P08_RS11365 (WP_303617128.1, 180 aa)
- RsuA, 16S rRNA U516 or 23S rRNA U2605 pseudouridylate synthase RsuA (COG1187; EC 5.4.99.19): L1P08_RS07820 (WP_303619436.1, 476 aa), L1P08_RS08295 (WP_303616561.1, 246 aa)
  uridine(516) in 16S rRNA = pseudouridine(516) in 16S rRNA
- YbeY, 16S rRNA maturation RNase YbeY (COG0319): L1P08_RS11035 (WP_303617065.1, 139 aa)
- RlmE, 16S rRNA U1369 methylase RlmE/FtsJ (COG0293): L1P08_RS02315 (WP_303618401.1, 238 aa)
Not found in this genome: IMP4 (COG2136), Nop10 (COG2260), Tsr3 (COG2042), GAR1 (COG3277)

Pathway or system: 16S rRNA modification.
